Alanine and Aspartate Metabolism in Roseivirga spongicola UST030701 084
Subsystem of EMBL GEMs Roseivirga spongicola UST030701 084, a genome-scale metabolic model of Roseivirga spongicola UST030701 084. It holds 7 reactions and 8 genes.
The model file names no subsystems; reactions are grouped by the subsystem or pathway that their identifiers have in BiGG, VMH, KEGG or MetaCyc, so a group may be only a fragment of its pathway.

1. Alanine racemase, EC 5.1.1.1
   L-Alanine <=> D-Alanine  (cytosol)
   Genes: WP_084375542.1

2. D-Amino acid dehydrogenase, EC 1.4.99.1
   D-Alanine + Flavin adenine dinucleotide oxidized + H2O => Flavin adenine dinucleotide reduced + Ammonium + Pyruvate  (cytosol)
   Genes: WP_068215695.1

3. L-alanine transaminase, EC 2.6.1.2
   2-Oxoglutarate + L-Alanine <=> L-Glutamate + Pyruvate  (cytosol)
   Genes: WP_068223805.1

4. Aspartate transaminase, EC 2.6.1.1
   2-Oxoglutarate + L-Aspartate <=> L-Glutamate + Oxaloacetate  (cytosol)
   Genes: WP_068216447.1 or WP_068220765.1 or WP_068223805.1

5. L-asparaginase, EC 3.5.1.38
   L-Asparagine + H2O => L-Aspartate + Ammonium  (periplasm)
   Genes: WP_068220337.1

6. L-asparaginase, EC 3.5.1.38
   L-Asparagine + H2O => L-Aspartate + Ammonium  (cytosol)
   Genes: WP_068216754.1 or WP_068217004.1 or WP_068220337.1

7. Asparagine synthetase, EC 6.3.1.1
   L-Aspartate + ATP + Ammonium => AMP + L-Asparagine + H+ + Diphosphate  (cytosol)
   Genes: WP_068216754.1

Genes: WP_084375542.1, WP_068223805.1, WP_068216754.1, WP_068217004.1, WP_068220337.1, WP_068216447.1, WP_068220765.1, WP_068215695.1